Target: Otulinl
Organism: Mus musculus (translated from human by orthology)
Evidence: text mining, prediction, high-throughput screens or automatic expansion of pathway diagrams; not curated as such by hand
Identifier: Q3TVP5
Protein name: Inactive ubiquitin thioesterase OTULINL

Text-mined or predicted regulation:
1. E2f4 (Transcription factor E2F4) regulates transcription of Otulinl [HTRIdb, PAZAR, DoRothEA confidence D; PMID 17531812]
2. Transcription factors without a cited paper, each regulates transcription of Otulinl: Ctcf, Egr1, Esr1, Ets1, Fos, Foxa1, Runx1, Stat1 [PAZAR, DoRothEA confidence D]; Nfyb [HOCOMOCO, ReMap, DoRothEA confidence C]; Pcgf2 [ReMap, DoRothEA confidence D]; Spi1 [ARACNe-GTEx, ReMap, DoRothEA confidence C]; Tfap2c [ARACNe-GTEx, PAZAR, DoRothEA confidence D]